Organism: Mus musculus (translated from human by orthology)
Evidence: text mining, prediction, high-throughput screens or automatic expansion of pathway diagrams; not curated as such by hand

Text-mined or predicted regulation:
- Transcription factors without a cited paper, each regulates transcription of [this gene product]: Ets1 [PAZAR, DoRothEA confidence D]

Target: Gspt2
Identifier: Q149F3
Protein name: Eukaryotic peptide chain release factor GTP-binding subunit ERF3B